EMBL GEMs Eisenibacter elegans DSM 3317: Exchange and demand reactions
Organism: Eisenibacter elegans DSM 3317
115 reactions.

Boundary reactions, extracellular space, both ways: D-Glucose; H2O; H+; 2-Oxobutanoate; L-Leucine; 4-Hydroxybenzaldehyde; 4-Hydroxy-benzyl alcohol; 4-Hydroxybenzoate; L-Alanine; Chloride; Acetaldehyde; Acetate; Phosphate; Adenosine; Ammonium; Acetamide; D-Alanine; L-Glutamine; Glycine; L-Arginine; Allantoin; Cys-Gly; D Arabinose; Fe3+; Ornithine; L-Aspartate; Potassium; L-Proline; Methanol; Butanol; Butyrate (n-C4:0); Benzoate; Calcium; Choline sulfate; Citrate; Magnesium; Mn2+; Co2+; Zinc; Formate; Oxalate; CO2; Cu2+; O2; L-Glutamate; Cytidine; Deoxyadenosine; Decanoate (n-C10:0); Deoxycytidine; D-Serine; Deoxyuridine; D-Galacturonate; Ethanol; H2; Fe2+; Enterochelin; Fe-enterobactin; D-Glucose 1-phosphate; Sn-Glycero-3-phosphoethanolamine; D-Galactose; Galactitol; Reduced glutathione; D-Glucuronate; D-Glyceraldehyde; Glycine betaine; Glycerol; 4-Amino-4-deoxy-L-arabinose modified core oligosaccharide lipid A (G. metallireducens, variant 2); Guanine; Hydrogen sulfide; 4-Hydroxyphenylacetate; Hypoxanthine; Hexanoate (n-C6:0); Taurine; Indole 3 acetaldehyde; L-Idonate; L-Isoleucine; Indole; Myo-Inositol; KDO(2)-lipid IV(A); D-Mannose 1-phosphate; Undecaprenyl diphosphate; Nicotinate; NMN; Nitrite; N Ribosylnicotinamide C11H15N2O5; Nitrate; Uridine; Octanoate (n-C8:0); (R)-Pantothenate; Propionate (n-C3:0); Putrescine; Pyridoxine; Pyruvate; Sulfate; L-Valine; Spermidine; Salmochelin-S4-Fe-III; Salmochelin-S4; Sulfite; Sulfur; D-tartrate; Thymidine; Thymine; Trimethylamine; Trimethylamine N-oxide; Toluene; Thiosulfate; Undecaprenyl phosphate; Xanthine.
Boundary reactions, cytosol, leaves the system: P-Cresol; 4-Hydroxy-benzyl alcohol; 5'-deoxyribose; Heme O; Lipoate (protein bound); Siroheme.